A KEGG organism pathway
Organism: Phyllostomus hastatus (greater spear-nosed bat) (Eukaryotes > Animals > Mammals > Chiroptera)
Derived from the reference map by orthology, which does not show that the pathway is active here.

Interactions and regulation (reference wiring, genes placed by orthology)
Key: -> activation, -| inhibition, => induced expression, =| repressed expression, --- binding, -+- dissociation, ..> indirect effect, -/- lost interaction, ... state change.
ITPR1/ITPR3 is linked to NOS1 and CALM1 group (CALM1, CALML4, CALM2, CALM3, CALML3, CALML6, 123821009 [CALM], 123831240 [CALM]) via Calcium cation
CALM1 group -> CAMK2A group (CAMK2A, CAMK2B, CAMK2D, CAMK2G)
CAMK2A group -> NOS1 (phosphorylation)
CAMK2A group -> MAPK1/MAPK3 (indirect effect)
NOS1 is linked to MAPK1/MAPK3 and RASD1 via Nitric oxide
NOS1 --- 123818400 [NOS1AP]
123818400 [NOS1AP] --- RASD1
RASD1 -> GNAI3 group (GNAI3, GNAI1, GNAI2, GNAO1, GNB1, GNB2, GNB3, GNB4, GNB5, GNG2, GNG3, GNG4, GNG5, GNG7, GNG8, GNG10, GNG11, GNG12, GNG14, GNG13, GNGT1, GNGT2, 123821983 [GNG5], 123822119 [GNG5], 123825297 [GNG5], 123825413 [GNG5], 123826542 [GNG5], 123812121 [GNG10], 123821470 [GNG10])
GNAI3 group -> MAPK1/MAPK3 (indirect effect)
MAPK1/MAPK3 -> RPS6KA5 (phosphorylation)
RPS6KA5 -> CREB1 (phosphorylation)
CREB1 => PER1/PER2/PER3; FOS
RYR1/RYR2/RYR3 is linked to NOS1 and CALM1 group via Calcium cation
L-Glutamate is linked to GRIA1 group (GRIA1, GRIA2, GRIA3, GRIA4) and GRIN1 group (GRIN1, GRIN2A, GRIN2B, GRIN2C, GRIN2D) (relation type not given)
GRIN1 group is linked to NOS1 and CALM1 group via Calcium cation
GRIN1 group -> CACNA1G/CACNA1H/CACNA1I (indirect effect)
CACNA1G/CACNA1H/CACNA1I is linked to NOS1 and CALM1 group via Calcium cation
GRIA1 group -> GRIN1 group (indirect effect)
GRIN1 group -> CACNA1C/CACNA1D (indirect effect)
CACNA1C/CACNA1D is linked to CALM1 group and NOS1 via Calcium cation
NOS1 is linked to GUCY1A1/GUCY1A2/GUCY1B1 via Nitric oxide
GUCY1A1/GUCY1A2/GUCY1B1 is linked to PRKG1/PRKG2 via 3',5'-Cyclic GMP
PRKG1/PRKG2 -> CREB1 (indirect effect)
ADCYAP1 -> ADCYAP1R1
ADCYAP1R1 -> GNAS group (GNAS, GNB1, GNB2, GNB3, GNB4, GNB5, GNG2, GNG3, GNG4, GNG5, GNG7, GNG8, GNG10, GNG11, GNG12, GNG14, GNG13, GNGT1, GNGT2, 123815116 [GNAS], 123821983 [GNG5], 123822119 [GNG5], 123825297 [GNG5], 123825413 [GNG5], 123826542 [GNG5], 123812121 [GNG10], 123821470 [GNG10])
GNAS group -> ADCY1 group (ADCY1, ADCY2, ADCY3, ADCY4, ADCY5, ADCY6, ADCY7, ADCY8, ADCY9, ADCY10, 123821650 [ADCY10])
ADCY1 group is linked to PRKACB/PRKACA via 3',5'-Cyclic AMP
PRKACB/PRKACA -> CREB1 (phosphorylation)
PRKACB/PRKACA -> RPS6KA5 (indirect effect)
ADCYAP1R1 -> GNAS/123815116 [GNAS]
GNAS/123815116 [GNAS] -> ADCY1 group
GNAS/123815116 [GNAS] -+- GNB1 group (GNB1, GNB2, GNB3, GNB4, GNB5, GNG2, GNG3, GNG4, GNG5, GNG7, GNG8, GNG10, GNG11, GNG12, GNG14, GNG13, GNGT1, GNGT2, 123821983 [GNG5], 123822119 [GNG5], 123825297 [GNG5], 123825413 [GNG5], 123826542 [GNG5], 123812121 [GNG10], 123821470 [GNG10])
GNB1 group -> MAPK1/MAPK3 (indirect effect)
RASD1 -| GNB1 group; PRKACB/PRKACA (indirect effect)
Melatonin is linked to MTNR1B and MTNR1A (relation type not given)
MTNR1B -> GNAI1 group (GNAI3, GNAI1, GNAI2, GNB1, GNB2, GNB3, GNB4, GNB5, GNG2, GNG3, GNG4, GNG5, GNG7, GNG8, GNG10, GNG11, GNG12, GNG14, GNG13, GNGT1, GNGT2, 123821983 [GNG5], 123822119 [GNG5], 123825297 [GNG5], 123825413 [GNG5], 123826542 [GNG5], 123812121 [GNG10], 123821470 [GNG10]); GNB2 group (GNB1, GNB2, GNB3, GNB4, GNB5, GNG2, GNG3, GNG4, GNG5, GNG7, GNG8, GNG10, GNG11, GNG12, GNG14, GNG13, GNGT1, GNGT2, 123819693 [GNAQ], 123821983 [GNG5], 123822119 [GNG5], 123825297 [GNG5], 123825413 [GNG5], 123826542 [GNG5], 123812121 [GNG10], 123821470 [GNG10])
GNAI1 group -| ADCY1 group
GNB2 group -> PLCB2 group (PLCB2, PLCB1, PLCB4, PLCB3)
PLCB2 group is linked to PRKCA/PRKCB/PRKCG via Diacylglycerol
MTNR1A -> GNAI1 group
GNAI1 group -> KCNJ3 group (KCNJ3, KCNJ6, KCNJ9, KCNJ5)

Genes
CALM1 (123808002): calmodulin-1 [K02183]
CALML4 (123808036): calmodulin-like protein 4 isoform X1 [K02183]
CALM2 (123811737): calmodulin-2 [K02183]
123821009: calmodulin-1-like [K02183]
CALM3 (123823025): calmodulin-3 [K02183]
CALML3 (123831226): calmodulin-like protein 3 [K02183]
123831240: calmodulin-like [K02183]
CALML6 (123831845): calmodulin-like protein 6 isoform X1 [K02183]
PER2 (123823156): period circadian protein homolog 2 [K02633]
PRKCA (123817558): protein kinase C alpha type [K02677; EC 2.7.11.13]
MTNR1A (123807691): melatonin receptor type 1A [K04285]
MTNR1B (123805371): LOW QUALITY PROTEIN: melatonin receptor type 1B [K04286]
PRKACB (123816440): cAMP-dependent protein kinase catalytic subunit beta isoform X1 [K04345; EC 2.7.11.11]
PRKACA (123828245): cAMP-dependent protein kinase catalytic subunit alpha [K04345; EC 2.7.11.11]
GNG12 (123816445): guanine nucleotide-binding protein G(I)/G(S)/G(O) subunit gamma-12 [K04347]
GNG14 (123828441): putative guanine nucleotide-binding protein G(I)/G(S)/G(O) subunit gamma-14 [K04347]
MAPK1 (123806569): mitogen-activated protein kinase 1 [K04371; EC 2.7.11.24]
MAPK3 (123825523): mitogen-activated protein kinase 3 [K04371; EC 2.7.11.24]
FOS (123808226): proto-oncogene c-Fos [K04379]
RPS6KA5 (123808550): ribosomal protein S6 kinase alpha-5 [K04445; EC 2.7.11.1]
CAMK2A (123806400): calcium/calmodulin-dependent protein kinase type II subunit alpha isoform X1 [K04515; EC 2.7.11.17]
CAMK2B (123811379): calcium/calmodulin-dependent protein kinase type II subunit beta isoform X1 [K04515; EC 2.7.11.17]
CAMK2D (123813723): calcium/calmodulin-dependent protein kinase type II subunit delta isoform X1 [K04515; EC 2.7.11.17]
CAMK2G (123821027): calcium/calmodulin-dependent protein kinase type II subunit gamma isoform X1 [K04515; EC 2.7.11.17]
GNAO1 (123805731): guanine nucleotide-binding protein G(o) subunit alpha isoform X1 [K04534]
GNB1 (123832310): guanine nucleotide-binding protein G(I)/G(S)/G(T) subunit beta-1 [K04536]
GNB2 (123806391): guanine nucleotide-binding protein G(I)/G(S)/G(T) subunit beta-2 [K04537]
GNB4 (123827153): guanine nucleotide-binding protein subunit beta-4 [K04538]
GNB5 (123808220): guanine nucleotide-binding protein subunit beta-5 isoform X1 [K04539]
GNG3 (123829444): guanine nucleotide-binding protein G(I)/G(S)/G(O) subunit gamma-3 [K04540]
GNG4 (123804859): guanine nucleotide-binding protein G(I)/G(S)/G(O) subunit gamma-4 [K04541]
GNG5 (123816473): guanine nucleotide-binding protein G(I)/G(S)/G(O) subunit gamma-5 [K04542]
123821983: guanine nucleotide-binding protein G(I)/G(S)/G(O) subunit gamma-5 [K04542]
123822119: guanine nucleotide-binding protein G(I)/G(S)/G(O) subunit gamma-5 [K04542]
123825297: guanine nucleotide-binding protein G(I)/G(S)/G(O) subunit gamma-5 [K04542]
123825413: guanine nucleotide-binding protein G(I)/G(S)/G(O) subunit gamma-5 [K04542]
123826542: guanine nucleotide-binding protein G(I)/G(S)/G(O) subunit gamma-5 [K04542]
GNG7 (123813731): guanine nucleotide-binding protein G(I)/G(S)/G(O) subunit gamma-7 [K04543]
GNG8 (123823052): guanine nucleotide-binding protein G(I)/G(S)/G(O) subunit gamma-8 [K04544]
123812121: guanine nucleotide-binding protein G(I)/G(S)/G(O) subunit gamma-10 [K04545]
GNG10 (123819929): guanine nucleotide-binding protein G(I)/G(S)/G(O) subunit gamma-10 [K04545]
123821470: guanine nucleotide-binding protein G(I)/G(S)/G(O) subunit gamma-10 [K04545]
GNG11 (123811727): guanine nucleotide-binding protein G(I)/G(S)/G(O) subunit gamma-11 [K04546]
GNG13 (123825394): guanine nucleotide-binding protein G(I)/G(S)/G(O) subunit gamma-13 isoform X1 [K04547]
GNGT1 (123811087): guanine nucleotide-binding protein G(T) subunit gamma-T1 [K04548]
GNGT2 (123817087): guanine nucleotide-binding protein G(I)/G(S)/G(O) subunit gamma-T2 [K04549]
ADCYAP1R1 (123811797): pituitary adenylate cyclase-activating polypeptide type I receptor isoform X1 [K04587]
GNAI3 (123804401): guanine nucleotide-binding protein G(i) subunit alpha-3 [K04630]
GNAI1 (123811789): guanine nucleotide-binding protein G(i) subunit alpha-1 [K04630]
GNAI2 (123830671): guanine nucleotide-binding protein G(i) subunit alpha-2 [K04630]
123815116: guanine nucleotide-binding protein G(s) subunit alpha [K04632]
GNAS (123815292): guanine nucleotide-binding protein G(s) subunit alpha isoforms XLas isoform X1 [K04632]
123819693: guanine nucleotide-binding protein G(q) subunit alpha [K04634]
CACNA1C (123813423): voltage-dependent L-type calcium channel subunit alpha-1C [K04850]
CACNA1D (123814577): voltage-dependent L-type calcium channel subunit alpha-1D isoform X1 [K04851]
CACNA1G (123816955): voltage-dependent T-type calcium channel subunit alpha-1G isoform X1 [K04854]
CACNA1H (123825515): voltage-dependent T-type calcium channel subunit alpha-1H isoform X1 [K04855]
CACNA1I (123816152): voltage-dependent T-type calcium channel subunit alpha-1I isoform X1 [K04856]
ITPR1 (123830469): inositol 1,4,5-trisphosphate receptor type 1 isoform X1 [K04958]
ITPR3 (123815944): inositol 1,4,5-trisphosphate receptor type 3 isoform X1 [K04960]
RYR1 (123823738): ryanodine receptor 1 isoform X1 [K04961]
RYR2 (123832904): ryanodine receptor 2 isoform X1 [K04962]
RYR3 (123808021): ryanodine receptor 3 [K04963]
KCNJ3 (123813422): G protein-activated inward rectifier potassium channel 1 isoform X1 [K04997]
KCNJ5 (123832480): G protein-activated inward rectifier potassium channel 4 [K04999]
KCNJ6 (123827899): G protein-activated inward rectifier potassium channel 2 [K05000]
KCNJ9 (123820554): G protein-activated inward rectifier potassium channel 3 [K05002]
GRIA1 (123809801): glutamate receptor 1 isoform X1 [K05197]
GRIA2 (123813766): glutamate receptor 2 isoform X1 [K05198]
GRIA3 (123827777): glutamate receptor 3 isoform X1 [K05199]
GRIA4 (123818418): glutamate receptor 4 isoform X1 [K05200]
GRIN1 (123823352): glutamate receptor ionotropic, NMDA 1 isoform X1 [K05208]
GRIN2A (123815475): glutamate receptor ionotropic, NMDA 2A [K05209]
GRIN2B (123813112): glutamate receptor ionotropic, NMDA 2B [K05210]
GRIN2C (123817411): glutamate receptor ionotropic, NMDA 2C isoform X1 [K05211]
GRIN2D (123830290): glutamate receptor ionotropic, NMDA 2D [K05212]
ADCYAP1 (123826168): pituitary adenylate cyclase-activating polypeptide [K05262]
PLCB2 (123808665): 1-phosphatidylinositol 4,5-bisphosphate phosphodiesterase beta-2 isoform X1 [K05858; EC 3.1.4.11]
PLCB1 (123814755): 1-phosphatidylinositol 4,5-bisphosphate phosphodiesterase beta-1 isoform X1 [K05858; EC 3.1.4.11]
PLCB4 (123814917): 1-phosphatidylinositol 4,5-bisphosphate phosphodiesterase beta-4 isoform X1 [K05858; EC 3.1.4.11]
PLCB3 (123829335): 1-phosphatidylinositol 4,5-bisphosphate phosphodiesterase beta-3 [K05858; EC 3.1.4.11]
CREB1 (123828120): cyclic AMP-responsive element-binding protein 1 isoform X1 [K05870]
PRKG1 (123828671): cGMP-dependent protein kinase 1 isoform X1 [K07376; EC 2.7.11.12]
GNB3 (123810635): guanine nucleotide-binding protein G(I)/G(S)/G(T) subunit beta-3 [K07825]
GNG2 (123808681): guanine nucleotide-binding protein G(I)/G(S)/G(O) subunit gamma-2 [K07826]
RASD1 (123809185): RAS, dexamethasone-induced Ras-related protein 1 [K07843]
ADCY1 (123811468): adenylate cyclase type 1 isoform X1 [K08041; EC 4.6.1.1]
ADCY2 (123824963): adenylate cyclase type 2 [K08042; EC 4.6.1.1]
ADCY3 (123822448): adenylate cyclase type 3 isoform X1 [K08043; EC 4.6.1.1]
ADCY4 (123820487): adenylate cyclase type 4 isoform X1 [K08044; EC 4.6.1.1]
ADCY5 (123826843): adenylate cyclase type 5 isoform X1 [K08045; EC 4.6.1.1]
ADCY6 (123812947): adenylate cyclase type 6 [K08046; EC 4.6.1.1]
ADCY7 (123805699): adenylate cyclase type 7 isoform X1 [K08047; EC 4.6.1.1]
ADCY8 (123833093): adenylate cyclase type 8 [K08048; EC 4.6.1.1]
ADCY9 (123807136): adenylate cyclase type 9 [K08049; EC 4.6.1.1]
ADCY10 (123818437): adenylate cyclase type 10 [K11265; EC 4.6.1.1]
123821650: adenylate cyclase 10 [K11265; EC 4.6.1.1]
GUCY1A1 (123813982): guanylate cyclase soluble subunit alpha-1 [K12318; EC 4.6.1.2]
GUCY1A2 (123818054): guanylate cyclase soluble subunit alpha-2 [K12318; EC 4.6.1.2]
GUCY1B1 (123814152): guanylate cyclase soluble subunit beta-1 isoform X1 [K12319; EC 4.6.1.2]
NOS1 (123820989): nitric oxide synthase, brain [K13240; EC 1.14.13.39]
123818400: carboxyl-terminal PDZ ligand of neuronal nitric oxide synthase protein-like isoform X1 [K16513]
PRKG2 (123831363): cGMP-dependent protein kinase 2 isoform X1 [K19477; EC 2.7.11.12]
PRKCB (123825494): protein kinase C beta type isoform X1 [K19662; EC 2.7.11.13]
PRKCG (123824140): protein kinase C gamma type [K19663; EC 2.7.11.13]
PER1 (123809260): period circadian protein homolog 1 isoform X1 [K21944]
PER3 (123831973): period circadian protein homolog 3 isoform X1 [K21945]

Name of this pathway: Circadian entrainment - Phyllostomus hastatus (greater spear-nosed bat)
KEGG pathway phas04713
Class: Organismal Systems > Environmental adaptation
